Lysine biosynthesis - Segatella hominis
KEGG pathway shoi00300
Organism: Segatella hominis (Prokaryotes > Bacteria > Bacteroidota > Segatella)
The steps and any description are KEGG's general ones. This genome's genes are matched to them by orthology.
Class: Metabolism > Amino acid metabolism

Lysine biosynthesis, DAP aminotransferase pathway, aspartate => lysine (module M00527, complete in this genome)
Step 1: L-Aspartate => 4-Phospho-L-aspartate. ATP + L-Aspartate <=> ADP + 4-Phospho-L-aspartate (R00480, EC 2.7.2.4). Catalysed by aspartate kinase: KUA50_005810; bifunctional aspartokinase / homoserine dehydrogenase 1: thrA (KUA50_005730).
Step 2: 4-Phospho-L-aspartate => L-Aspartate 4-semialdehyde. L-Aspartate 4-semialdehyde + Orthophosphate + NADP+ <=> 4-Phospho-L-aspartate + NADPH + H+ (R02291, EC 1.2.1.11). Catalysed by aspartate-semialdehyde dehydrogenase: KUA50_008755.
Step 3: L-Aspartate 4-semialdehyde => (2S,4S)-4-Hydroxy-2,3,4,5-tetrahydrodipicolinate. L-Aspartate 4-semialdehyde + Pyruvate <=> (2S,4S)-4-Hydroxy-2,3,4,5-tetrahydrodipicolinate + H2O (R10147, EC 4.3.3.7). Catalysed by 4-hydroxy-tetrahydrodipicolinate synthase: dapA (KUA50_004090).
Step 4: (2S,4S)-4-Hydroxy-2,3,4,5-tetrahydrodipicolinate => 2,3,4,5-Tetrahydrodipicolinate. 2,3,4,5-Tetrahydrodipicolinate + NAD+ + H2O <=> (2S,4S)-4-Hydroxy-2,3,4,5-tetrahydrodipicolinate + NADH + H+ (R04198, EC 1.17.1.8). Catalysed by 4-hydroxy-tetrahydrodipicolinate reductase: dapB (KUA50_012325). Alternatively: 2,3,4,5-Tetrahydrodipicolinate + NADP+ + H2O <=> (2S,4S)-4-Hydroxy-2,3,4,5-tetrahydrodipicolinate + NADPH + H+ (R04199, EC 1.17.1.8). Catalysed by 4-hydroxy-tetrahydrodipicolinate reductase: dapB.
Step 5: 2,3,4,5-Tetrahydrodipicolinate <=> LL-2,6-Diaminoheptanedioate. LL-2,6-Diaminoheptanedioate + 2-Oxoglutarate <=> 2,3,4,5-Tetrahydrodipicolinate + L-Glutamate + H2O (R07613, EC 2.6.1.83). Catalysed by LL-diaminopimelate aminotransferase: KUA50_006625, KUA50_006855.
Step 6: LL-2,6-Diaminoheptanedioate <=> meso-2,6-Diaminoheptanedioate (R02735, EC 5.1.1.7). Catalysed by diaminopimelate epimerase: dapF (KUA50_006850).
Step 7: meso-2,6-Diaminoheptanedioate => L-Lysine. meso-2,6-Diaminoheptanedioate <=> L-Lysine + CO2 (R00451, EC 4.1.1.20). Catalysed by diaminopimelate decarboxylase: lysA (KUA50_005815).

Further reactions
* N-Succinyl-2-L-amino-6-oxoheptanedioate <=> N-Succinyl-LL-2,6-diaminoheptanedioate. N-Succinyl-LL-2,6-diaminoheptanedioate + 2-Oxoglutarate <=> N-Succinyl-2-L-amino-6-oxoheptanedioate + L-Glutamate (R04475, EC 2.6.1.17). Catalysed by acetylornithine/N-succinyldiaminopimelate aminotransferase: KUA50_014050.
* L-2-Amino-6-oxoheptanedioate <=> meso-2,6-Diaminoheptanedioate. meso-2,6-Diaminoheptanedioate + NADP+ + H2O <=> L-2-Amino-6-oxoheptanedioate + Ammonia + NADPH + H+ (R02755, EC 1.4.1.16). Catalysed by diaminopimelate dehydrogenase: KUA50_008300.
* meso-2,6-Diaminoheptanedioate => UDP-N-acetylmuramoyl-L-alanyl-gamma-D-glutamyl-meso-2,6-diaminopimelate. ATP + UDP-N-acetylmuramoyl-L-alanyl-D-glutamate + meso-2,6-Diaminoheptanedioate <=> ADP + Orthophosphate + UDP-N-acetylmuramoyl-L-alanyl-gamma-D-glutamyl-meso-2,6-diaminopimelate (R02788, EC 6.3.2.13). Catalysed by UDP-N-acetylmuramoyl-L-alanyl-D-glutamate--2,6-diaminopimelate ligase: KUA50_013555.
* UDP-N-acetylmuramoyl-L-alanyl-gamma-D-glutamyl-meso-2,6-diaminopimelate => UDP-N-acetylmuramoyl-L-alanyl-D-glutamyl-6-carboxy-L-lysyl-D-alanyl-D-alanine. ATP + UDP-N-acetylmuramoyl-L-alanyl-gamma-D-glutamyl-meso-2,6-diaminopimelate + D-Alanyl-D-alanine <=> ADP + Orthophosphate + UDP-N-acetylmuramoyl-L-alanyl-D-glutamyl-6-carboxy-L-lysyl-D-alanyl-D-alanine (R04617, EC 6.3.2.10). Catalysed by Alr-MurF fusion protein: KUA50_015385; UDP-N-acetylmuramoyl-tripeptide--D-alanyl-D-alanine ligase: murF (KUA50_013770).
* L-Homoserine <=> L-Aspartate 4-semialdehyde. L-Homoserine + NAD+ <=> L-Aspartate 4-semialdehyde + NADH + H+ (R01773, EC 1.1.1.3). Catalysed by bifunctional aspartokinase / homoserine dehydrogenase 1: thrA.
* L-Homoserine <=> L-Aspartate 4-semialdehyde. L-Homoserine + NADP+ <=> L-Aspartate 4-semialdehyde + NADPH + H+ (R01775, EC 1.1.1.3). Catalysed by bifunctional aspartokinase / homoserine dehydrogenase 1: thrA.

Compounds on the reference map, across all species
Acetyl-CoA; 2-Oxoglutarate; L-Lysine; L-Aspartate; L-Homoserine; 2-Oxoadipate; L-Aspartate 4-semialdehyde; N6-(L-1,3-Dicarboxypropyl)-L-lysine; LL-2,6-Diaminoheptanedioate; meso-2,6-Diaminoheptanedioate; L-2-Aminoadipate; (R)-2-Hydroxybutane-1,2,4-tricarboxylate; 4-Phospho-L-aspartate; L-2-Amino-6-oxoheptanedioate; 2,3,4,5-Tetrahydrodipicolinate; (Z)-But-1-ene-1,2,4-tricarboxylate; L-2-Aminoadipate 6-semialdehyde; N6-Acetyl-LL-2,6-diaminoheptanedioate; N-Succinyl-LL-2,6-diaminoheptanedioate; N-Succinyl-2-L-amino-6-oxoheptanedioate; UDP-N-acetylmuramoyl-L-alanyl-gamma-D-glutamyl-meso-2,6-diaminopimelate; UDP-N-acetylmuramoyl-L-alanyl-D-glutamyl-6-carboxy-L-lysyl-D-alanyl-D-alanine; alpha-Aminoadipoyl-S-acyl enzyme; N-Acetyl-L-2-amino-6-oxopimelate; L-2-Aminoadipate adenylate; Homoisocitrate; L-Pyrrolysine; LysW-gamma-L-alpha-aminoadipate; LysW-gamma-L-alpha-aminoadipyl 6-phosphate; LysW-gamma-L-alpha-aminoadipate 6-semialdehyde; LysW-gamma-L-lysine; (2S,4S)-4-Hydroxy-2,3,4,5-tetrahydrodipicolinate; (2R,3R)-3-Methylornithine; (2R,3R)-3-Methylornithinyl-N6-lysine; (2R,3R)-3-Methylglutamyl-5-semialdehyde-N6-lysine

Modules complete in this genome
* Lysine biosynthesis, DAP dehydrogenase pathway, aspartate => lysine (M00526)
* Lysine biosynthesis, DAP aminotransferase pathway, aspartate => lysine (M00527)

Related pathways
* Glycolysis / Gluconeogenesis; Citrate cycle (TCA cycle); Alanine, aspartate and glutamate metabolism; Glycine, serine and threonine metabolism; Peptidoglycan biosynthesis; Pyruvate metabolism
